Aromatic Compounds Degradation, Toluene Pathway in Psychroflexus halocasei DSM 23581
Subsystem of EMBL GEMs Psychroflexus halocasei DSM 23581, a genome-scale metabolic model of Psychroflexus halocasei DSM 23581. It holds 4 reactions and 2 genes.
The model file names no subsystems; reactions are grouped by the subsystem or pathway that their identifiers have in BiGG, VMH, KEGG or MetaCyc, so a group may be only a fragment of its pathway.

reaction | equation | compartment | EC | gene rule | PMID
CAT23DOX: Catechol 2 3 dioxygenase | O2 + Catechol -> 2-Hydroxymuconate semialdehyde | cytosol | 1.13.11.2 | - | -
HMSD: 2 Hydroxymuconate semialdehyde | H2O + NAD+ + 2-Hydroxymuconate semialdehyde -> 3 H+ + NADH + 2-Hydroxymuconate | cytosol | 1.2.1.85 | WP_093244156.1 | -
4OT: 4 oxalocrotonate tautomerase | 2-Hydroxymuconate <-> 4-oxalocrotonate | cytosol | 5.3.2.6 | - | -
4OD: 4 oxalocrotonate decarboxylase | H+ + 4-oxalocrotonate -> CO2 + 2-Oxopent-4-enoate | cytosol | - | WP_093241818.1 | -